Organism: Eucalyptus grandis
Source: MapMan bin assignment (MapMan 3, Phytozome 201)

Genes assigned to this bin (1):
- threitol

MapMan bin: minor CHO metabolism > sugar alcohols
Identifier: 3.3.1009
Parent bin: minor CHO metabolism > sugar alcohols
